One subsystem of AGORA2 Lactobacillus plantarum ZJ316, a genome-scale metabolic model of Lactobacillus plantarum ZJ316, version 2.01: 91 reactions and 7 genes.
Reactions are grouped by the subsystem they have in other AGORA2 strains.

1. 2-methylpropionyl-ACPmalonyl-[acyl-carrier-protein] C-acyltransferase (decarboxylating), EC 2.3.1.41
   2-methylpropionyl-ACP,isobutyryl-ACP + H+ + Malonyl-[acyl-carrier protein] → 4-methyl-3-oxo-pentanoyl-ACP + acyl carrier protein + CO2  (cytoplasm)
   Genes: ZJ316_RS08060 and (ZJ316_RS08040 or ZJ316_RS03495)
   MetaNetX MNXR47568

2. 4-methyl-3-oxo-pentanoyl-ACPNADP+ oxidoreductase, EC 1.1.1.100
   4-methyl-3-oxo-pentanoyl-ACP + H+ + NADPH ⇌ 4-methyl-3-hydroxy-pentanoyl-ACP + NADP+  (cytoplasm)
   Genes: ZJ316_RS13845 or ZJ316_RS12740 or ZJ316_RS08055
   MetaNetX MNXR27684

3. 3-methylbutanoyl-ACPmalonyl-[acyl-carrier-protein] C-acyltransferase (decarboxylating), EC 2.3.1.41
   3-methylbutanoyl-ACP,isovaleryl-ACP + H+ + Malonyl-[acyl-carrier protein] → 5-methyl-3-oxo-hexanoyl-ACP + acyl carrier protein + CO2  (cytoplasm)
   Genes: ZJ316_RS08060 and (ZJ316_RS08040 or ZJ316_RS03495)
   MetaNetX MNXR47561

4. 5-methyl-3-oxo-hexanoyl-ACPNADP+ oxidoreductase, EC 1.1.1.100
   5-methyl-3-oxo-hexanoyl-ACP + H+ + NADPH ⇌ 5-methyl-3-hydroxy-hexanoyl-ACP + NADP+  (cytoplasm)
   Genes: ZJ316_RS08055 or ZJ316_RS13845 or ZJ316_RS12740
   MetaNetX MNXR27659

5. 5-methyl-3-hydroxy-hexanoyl-ACP hydro-lyase, EC 4.2.1.59
   5-methyl-3-hydroxy-hexanoyl-ACP → 5-methyl-trans-hex-2-enoyl-ACP + H2O  (cytoplasm)
   MetaNetX MNXR27660

6. 5-methyl-trans-hex-2-enoyl-ACPNAD+ oxidoreductase (A-specific), EC 1.3.1.9
   5-methyl-trans-hex-2-enoyl-ACP + H+ + NADH → 5-methyl-hexanoyl-ACP + NAD+  (cytoplasm)
   Genes: ZJ316_RS08090
   MetaNetX MNXR27713

7. 5-methyl-hexanoyl-ACPmalonyl-[acyl-carrier-protein] C-acyltransferase (decarboxylating), EC 2.3.1.41
   5-methyl-hexanoyl-ACP + H+ + Malonyl-[acyl-carrier protein] → 7-methyl-3-oxo-octanoyl-ACP + acyl carrier protein + CO2  (cytoplasm)
   Genes: (ZJ316_RS03495 or ZJ316_RS08040) and ZJ316_RS08060
   MetaNetX MNXR47562

8. 7-methyl-3-oxo-octanoyl-ACPNADP+ oxidoreductase, EC 1.1.1.100
   7-methyl-3-oxo-octanoyl-ACP + H+ + NADPH ⇌ 7-methyl-3-hydroxy-octanoyl-ACP + NADP+  (cytoplasm)
   Genes: ZJ316_RS08055 or ZJ316_RS13845 or ZJ316_RS12740
   MetaNetX MNXR27663

9. 7-methyl-3-hydroxy-octanoyl-ACP hydro-lyase, EC 4.2.1.59
   7-methyl-3-hydroxy-octanoyl-ACP → 7-methyl-trans-oct-2-enoyl-ACP + H2O  (cytoplasm)
   MetaNetX MNXR27664

10. 7-methyl-trans-oct-2-enoyl-ACPNAD+ oxidoreductase (A-specific), EC 1.3.1.9
   7-methyl-trans-oct-2-enoyl-ACP + H+ + NADH → 7-methyl-octanoyl-ACP + NAD+  (cytoplasm)
   Genes: ZJ316_RS08090
   MetaNetX MNXR27714

11. 7-methyl-octanoyl-ACPmalonyl-[acyl-carrier-protein] C-acyltransferase (decarboxylating), EC 2.3.1.41
   7-methyl-octanoyl-ACP + H+ + Malonyl-[acyl-carrier protein] → 9-methyl-3-oxo-decanoyl-ACP + acyl carrier protein + CO2  (cytoplasm)
   Genes: ZJ316_RS08060 and (ZJ316_RS08040 or ZJ316_RS03495)
   MetaNetX MNXR47563

12. 9-methyl-3-oxo-decanoyl-ACPNADP+ oxidoreductase, EC 1.1.1.100
   9-methyl-3-oxo-decanoyl-ACP + H+ + NADPH ⇌ 9-methyl-3-hydroxy-decanoyl-ACP + NADP+  (cytoplasm)
   Genes: ZJ316_RS08055 or ZJ316_RS13845 or ZJ316_RS12740
   MetaNetX MNXR27667

13. 9-methyl-3-hydroxy-decanoyl-ACP hydro-lyase, EC 4.2.1.59
   9-methyl-3-hydroxy-decanoyl-ACP → 9-methyl-trans-dec-2-enoyl-ACP + H2O  (cytoplasm)
   MetaNetX MNXR27668

14. 9-methyl-trans-dec-2-enoyl-ACPNAD+ oxidoreductase (A-specific), EC 1.3.1.9
   9-methyl-trans-dec-2-enoyl-ACP + H+ + NADH → 9-methyl-decanoyl-ACP + NAD+  (cytoplasm)
   Genes: ZJ316_RS08090
   MetaNetX MNXR27715

15. 9-methyl-decanoyl-ACPmalonyl-[acyl-carrier-protein] C-acyltransferase (decarboxylating), EC 2.3.1.41
   9-methyl-decanoyl-ACP + H+ + Malonyl-[acyl-carrier protein] → 11-methyl-3-oxo-dodecanoyl-ACP + acyl carrier protein + CO2  (cytoplasm)
   Genes: (ZJ316_RS03495 or ZJ316_RS08040) and ZJ316_RS08060
   MetaNetX MNXR47564

16. 11-methyl-3-oxo-dodecanoyl-ACPNADP+ oxidoreductase, EC 1.1.1.100
   11-methyl-3-oxo-dodecanoyl-ACP + H+ + NADPH ⇌ 11-methyl-3-hydroxy-dodecanoyl-ACP + NADP+  (cytoplasm)
   Genes: ZJ316_RS08055 or ZJ316_RS13845 or ZJ316_RS12740
   MetaNetX MNXR27671

17. 11-methyl-3-hydroxy-dodecanoyl-ACP hydro-lyase, EC 4.2.1.59
   11-methyl-3-hydroxy-dodecanoyl-ACP → 11-methyl-trans-dodec-2-enoyl-ACP + H2O  (cytoplasm)
   MetaNetX MNXR27672

18. 11-methyl-trans-dodec-2-enoyl-ACPNAD+ oxidoreductase (A-specific), EC 1.3.1.9
   11-methyl-trans-dodec-2-enoyl-ACP + H+ + NADH → 11-methyl-dodecanoyl-ACP + NAD+  (cytoplasm)
   Genes: ZJ316_RS08090
   MetaNetX MNXR27716

19. 11-methyl-dodecanoyl-ACPmalonyl-[acyl-carrier-protein] C-acyltransferase (decarboxylating), EC 2.3.1.41
   11-methyl-dodecanoyl-ACP + H+ + Malonyl-[acyl-carrier protein] → 13-methyl-3-oxo-tetra-decanoyl-ACP + acyl carrier protein + CO2  (cytoplasm)
   Genes: (ZJ316_RS03495 or ZJ316_RS08040) and ZJ316_RS08060
   MetaNetX MNXR47565

20. 13-methyl-3-oxo-tetra-decanoyl-ACPNADP+ oxidoreductase, EC 1.1.1.100
   13-methyl-3-oxo-tetra-decanoyl-ACP + H+ + NADPH ⇌ 13-methyl-3-hydroxy-tetra-decanoyl-ACP + NADP+  (cytoplasm)
   Genes: ZJ316_RS08055 or ZJ316_RS13845 or ZJ316_RS12740
   MetaNetX MNXR27675

21. 13-methyl-3-hydroxy-tetra-decanoyl-ACP hydro-lyase, EC 4.2.1.59
   13-methyl-3-hydroxy-tetra-decanoyl-ACP → 13-methyl-trans-tetra-dec-2-enoyl-ACP + H2O  (cytoplasm)
   MetaNetX MNXR27676

22. 13-methyl-trans-tetra-dec-2-enoyl-ACPNAD+ oxidoreductase (A-specific), EC 1.3.1.9
   13-methyl-trans-tetra-dec-2-enoyl-ACP + H+ + NADH → 13-methyl-tetra-decanoyl-ACP + NAD+  (cytoplasm)
   Genes: ZJ316_RS08090
   MetaNetX MNXR27717

23. 13-methyl-tetra-decanoyl-ACPmalonyl-[acyl-carrier-protein] C-acyltransferase (decarboxylating), EC 2.3.1.41
   13-methyl-tetra-decanoyl-ACP + H+ + Malonyl-[acyl-carrier protein] → 15-methyl-3-oxo-hexa-decanoyl-ACP + acyl carrier protein + CO2  (cytoplasm)
   Genes: ZJ316_RS08060 and (ZJ316_RS08040 or ZJ316_RS03495)
   MetaNetX MNXR47566

24. 15-methyl-3-oxo-hexa-decanoyl-ACPNADP+ oxidoreductase, EC 1.1.1.100
   15-methyl-3-oxo-hexa-decanoyl-ACP + H+ + NADPH ⇌ 15-methyl-3-hydroxy-hexa-decanoyl-ACP + NADP+  (cytoplasm)
   Genes: ZJ316_RS08055 or ZJ316_RS13845 or ZJ316_RS12740
   MetaNetX MNXR27679

25. 15-methyl-3-hydroxy-hexa-decanoyl-ACP hydro-lyase, EC 4.2.1.59
   15-methyl-3-hydroxy-hexa-decanoyl-ACP → 15-methyl-trans-hexa-dec-2-enoyl-ACP + H2O  (cytoplasm)
   MetaNetX MNXR27680

26. 15-methyl-trans-hexa-dec-2-enoyl-ACPNAD+ oxidoreductase (A-specific), EC 1.3.1.9
   15-methyl-trans-hexa-dec-2-enoyl-ACP + H+ + NADH → 15-methyl-hexa-decanoyl-ACP + NAD+  (cytoplasm)
   Genes: ZJ316_RS08090
   MetaNetX MNXR27718

27. 4-methyl-3-oxo-hexanoyl-ACPmalonyl-[acyl-carrier-protein] C-acyltransferase (decarboxylating), EC 2.3.1.41
   2-methylbutanoyl-ACP,2-methylbutyryl-ACP + H+ + Malonyl-[acyl-carrier protein] → 4-methyl-3-oxo-hexanoyl-ACP + acyl carrier protein + CO2  (cytoplasm)
   Genes: ZJ316_RS08060 and (ZJ316_RS03495 or ZJ316_RS08040)
   MetaNetX MNXR47554

28. 4-methyl-3-oxo-hexanoyl-ACPNADP+ oxidoreductase, EC 1.1.1.100
   4-methyl-3-oxo-hexanoyl-ACP + H+ + NADPH ⇌ 4-methyl-3-hydroxy-hexanoyl-ACP + NADP+  (cytoplasm)
   Genes: ZJ316_RS08055 or ZJ316_RS12740 or ZJ316_RS13845
   MetaNetX MNXR27634

29. 4-methyl-3-hydroxy-hexanoyl-ACP hydro-lyase, EC 4.2.1.59
   4-methyl-3-hydroxy-hexanoyl-ACP → 4-methyl-trans-hex-2-enoyl-ACP + H2O  (cytoplasm)
   MetaNetX MNXR27635

30. 4-methyl-trans-hex-2-enoyl-ACPNAD+ oxidoreductase (A-specific), EC 1.3.1.9
   4-methyl-trans-hex-2-enoyl-ACP + H+ + NADH → 4-methyl-hexanoyl-ACP + NAD+  (cytoplasm)
   Genes: ZJ316_RS08090
   MetaNetX MNXR27707

31. 4-methyl-hexanoyl-ACPmalonyl-[acyl-carrier-protein] C-acyltransferase (decarboxylating), EC 2.3.1.41
   4-methyl-hexanoyl-ACP + H+ + Malonyl-[acyl-carrier protein] → 6-methyl-3-oxo-octanoyl-ACP + acyl carrier protein + CO2  (cytoplasm)
   Genes: (ZJ316_RS08040 or ZJ316_RS03495) and ZJ316_RS08060
   MetaNetX MNXR47555

32. 6-methyl-3-oxo-octanoyl-ACPNADP+ oxidoreductase, EC 1.1.1.100
   6-methyl-3-oxo-octanoyl-ACP + H+ + NADPH ⇌ 6-methyl-3-hydroxy-octanoyl-ACP + NADP+  (cytoplasm)
   Genes: ZJ316_RS12740 or ZJ316_RS13845 or ZJ316_RS08055
   MetaNetX MNXR27638

33. 6-methyl-3-hydroxy-octanoyl-ACP hydro-lyase, EC 4.2.1.59
   6-methyl-3-hydroxy-octanoyl-ACP → 6-methyl-trans-oct-2-enoyl-ACP + H2O  (cytoplasm)
   MetaNetX MNXR27639

34. 6-methyl-trans-oct-2-enoyl-ACPNAD+ oxidoreductase (A-specific), EC 1.3.1.9
   6-methyl-trans-oct-2-enoyl-ACP + H+ + NADH → 6-methyl-octanoyl-ACP + NAD+  (cytoplasm)
   Genes: ZJ316_RS08090
   MetaNetX MNXR27708

35. 6-methyl-octanoyl-ACPmalonyl-[acyl-carrier-protein] C-acyltransferase (decarboxylating), EC 2.3.1.41
   6-methyl-octanoyl-ACP + H+ + Malonyl-[acyl-carrier protein] → 8-methyl-3-oxo-decanoyl-ACP + acyl carrier protein + CO2  (cytoplasm)
   Genes: ZJ316_RS08060 and (ZJ316_RS08040 or ZJ316_RS03495)
   MetaNetX MNXR47556

36. 8-methyl-3-oxo-decanoyl-ACPNADP+ oxidoreductase, EC 1.1.1.100
   8-methyl-3-oxo-decanoyl-ACP + H+ + NADPH ⇌ 8-methyl-3-hydroxy-decanoyl-ACP + NADP+  (cytoplasm)
   Genes: ZJ316_RS12740 or ZJ316_RS13845 or ZJ316_RS08055
   MetaNetX MNXR27642

37. 8-methyl-3-hydroxy-decanoyl-ACP hydro-lyase, EC 4.2.1.59
   8-methyl-3-hydroxy-decanoyl-ACP → 8-methyl-trans-dec-2-enoyl-ACP + H2O  (cytoplasm)
   MetaNetX MNXR27643

38. 8-methyl-trans-dec-2-enoyl-ACPNAD+ oxidoreductase (A-specific), EC 1.3.1.9
   8-methyl-trans-dec-2-enoyl-ACP + H+ + NADH → 8-methyl-decanoyl-ACP + NAD+  (cytoplasm)
   Genes: ZJ316_RS08090
   MetaNetX MNXR27709

39. 8-methyl-decanoyl-ACPmalonyl-[acyl-carrier-protein] C-acyltransferase (decarboxylating), EC 2.3.1.41
   8-methyl-decanoyl-ACP + H+ + Malonyl-[acyl-carrier protein] → 10-methyl-3-oxo-dodecanoyl-ACP + acyl carrier protein + CO2  (cytoplasm)
   Genes: (ZJ316_RS03495 or ZJ316_RS08040) and ZJ316_RS08060
   MetaNetX MNXR47557

40. 10-methyl-3-oxo-dodecanoyl-ACPNADP+ oxidoreductase, EC 1.1.1.100
   10-methyl-3-oxo-dodecanoyl-ACP + H+ + NADPH ⇌ 10-methyl-3-hydroxy-dodecanoyl-ACP + NADP+  (cytoplasm)
   Genes: ZJ316_RS08055 or ZJ316_RS12740 or ZJ316_RS13845
   MetaNetX MNXR27646

41. 10-methyl-3-hydroxy-dodecanoyl-ACP hydro-lyase, EC 4.2.1.59
   10-methyl-3-hydroxy-dodecanoyl-ACP → 10-methyl-trans-dodec-2-enoyl-ACP + H2O  (cytoplasm)
   MetaNetX MNXR27647

42. 10-methyl-trans-dodec-2-enoyl-ACPNAD+ oxidoreductase (A-specific), EC 1.3.1.9
   10-methyl-trans-dodec-2-enoyl-ACP + H+ + NADH → 10-methyl-dodecanoyl-ACP + NAD+  (cytoplasm)
   Genes: ZJ316_RS08090
   MetaNetX MNXR27710

43. 10-methyl-dodecanoyl-ACPmalonyl-[acyl-carrier-protein] C-acyltransferase (decarboxylating), EC 2.3.1.41
   10-methyl-dodecanoyl-ACP + H+ + Malonyl-[acyl-carrier protein] → 12-methyl-3-oxo-tetra-decanoyl-ACP + acyl carrier protein + CO2  (cytoplasm)
   Genes: (ZJ316_RS08040 or ZJ316_RS03495) and ZJ316_RS08060
   MetaNetX MNXR47558

44. 12-methyl-3-oxo-tetra-decanoyl-ACPNADP+ oxidoreductase, EC 1.1.1.100
   12-methyl-3-oxo-tetra-decanoyl-ACP + H+ + NADPH ⇌ 12-methyl-3-hydroxy-tetra-decanoyl-ACP + NADP+  (cytoplasm)
   Genes: ZJ316_RS12740 or ZJ316_RS13845 or ZJ316_RS08055
   MetaNetX MNXR27650

45. 12-methyl-3-hydroxy-tetra-decanoyl-ACP hydro-lyase, EC 4.2.1.59
   12-methyl-3-hydroxy-tetra-decanoyl-ACP → 12-methyl-trans-tetra-dec-2-enoyl-ACP + H2O  (cytoplasm)
   MetaNetX MNXR27651

46. 12-methyl-trans-tetra-dec-2-enoyl-ACPNAD+ oxidoreductase (A-specific), EC 1.3.1.9
   12-methyl-trans-tetra-dec-2-enoyl-ACP + H+ + NADH → 12-methyl-tetra-decanoyl-ACP + NAD+  (cytoplasm)
   Genes: ZJ316_RS08090
   MetaNetX MNXR27711

47. 12-methyl-tetra-decanoyl-ACPmalonyl-[acyl-carrier-protein] C-acyltransferase (decarboxylating), EC 2.3.1.41
   12-methyl-tetra-decanoyl-ACP + H+ + Malonyl-[acyl-carrier protein] → 14-methyl-3-oxo-hexa-decanoyl-ACP + acyl carrier protein + CO2  (cytoplasm)
   Genes: (ZJ316_RS03495 or ZJ316_RS08040) and ZJ316_RS08060
   MetaNetX MNXR47559

48. 14-methyl-3-oxo-hexa-decanoyl-ACPNADP+ oxidoreductase, EC 1.1.1.100
   14-methyl-3-oxo-hexa-decanoyl-ACP + H+ + NADPH ⇌ 14-methyl-3-hydroxy-hexa-decanoyl-ACP + NADP+  (cytoplasm)
   Genes: ZJ316_RS08055 or ZJ316_RS12740 or ZJ316_RS13845
   MetaNetX MNXR27654

49. 14-methyl-3-hydroxy-hexa-decanoyl-ACP hydro-lyase, EC 4.2.1.59
   14-methyl-3-hydroxy-hexa-decanoyl-ACP → 14-methyl-trans-hexa-dec-2-enoyl-ACP + H2O  (cytoplasm)
   MetaNetX MNXR27655

50. 14-methyl-trans-hexa-dec-2-enoyl-ACPNAD+ oxidoreductase (A-specific), EC 1.3.1.9
   14-methyl-trans-hexa-dec-2-enoyl-ACP + H+ + NADH → 14-methyl-hexa-decanoyl-ACP + NAD+  (cytoplasm)
   Genes: ZJ316_RS08090
   MetaNetX MNXR27712

51. enoyl-[acyl-carrier-protein] reductase (NADH) (n-C10:0), EC 1.3.1.9
   H+ + NADH + trans-Dec-2-enoyl-[acyl-carrier protein] → Decanoyl-ACP (n-C10:0ACP) + NAD+  (cytoplasm)
   Genes: ZJ316_RS08090
   MetaNetX MNXR68768

52. 3-oxoacyl-[acyl-carrier-protein] synthase (n-C12:0), EC 2.3.1.41
   Decanoyl-ACP (n-C10:0ACP) + H+ + Malonyl-[acyl-carrier protein] → 3-Oxododecanoyl-[acyl-carrier protein] + acyl carrier protein + CO2  (cytoplasm)
   Genes: (ZJ316_RS03495 or ZJ316_RS08040) and ZJ316_RS08060
   MetaNetX MNXR81381

53. 3-oxoacyl-[acyl-carrier-protein] reductase (n-C12:0), EC 1.1.1.100
   3-Oxododecanoyl-[acyl-carrier protein] + H+ + NADPH ⇌ (R)-3-Hydroxydodecanoyl-[acyl-carrier protein] + NADP+  (cytoplasm)
   Genes: ZJ316_RS13845 or ZJ316_RS12740 or ZJ316_RS08055
   MetaNetX MNXR68184

54. 10-methyl-trans-undec-2-enoyl-ACPNAD+ oxidoreductase (A-specific), EC 1.3.1.9
   10-methyl-trans-undec-2-enoyl-ACP + H+ + NADH → 10-methyl-undecanoyl-ACP + NAD+  (cytoplasm)
   Genes: ZJ316_RS08090
   MetaNetX MNXR27722

55. 10-methyl-undecanoyl-ACPmalonyl-[acyl-carrier-protein] C-acyltransferase (decarboxylating), EC 2.3.1.41
   10-methyl-undecanoyl-ACP + H+ + Malonyl-[acyl-carrier protein] → 12-methyl-3-oxo-tridecanoyl-ACP + acyl carrier protein + CO2  (cytoplasm)
   Genes: ZJ316_RS08060 and (ZJ316_RS03495 or ZJ316_RS08040)
   MetaNetX MNXR47572

56. 12-methyl-3-oxo-tridecanoyl-ACPNADP+ oxidoreductase, EC 1.1.1.100
   12-methyl-3-oxo-tridecanoyl-ACP + H+ + NADPH ⇌ 12-methyl-3-hydroxy-tridecanoyl-ACP + NADP+  (cytoplasm)
   Genes: ZJ316_RS12740 or ZJ316_RS13845 or ZJ316_RS08055
   MetaNetX MNXR27700

57. enoyl-[acyl-carrier-protein] reductase (NADH) (n-C12:0), EC 1.3.1.9
   H+ + NADH + trans-Dodec-2-enoyl-[acyl-carrier protein] → Dodecanoyl-ACP (n-C12:0ACP) + NAD+  (cytoplasm)
   Genes: ZJ316_RS08090
   MetaNetX MNXR68770

58. 3-oxoacyl-[acyl-carrier-protein] synthase (n-C14:0), EC 2.3.1.41
   Dodecanoyl-ACP (n-C12:0ACP) + H+ + Malonyl-[acyl-carrier protein] → 3-Oxotetradecanoyl-[acyl-carrier protein] + acyl carrier protein + CO2  (cytoplasm)
   Genes: ZJ316_RS08060 and (ZJ316_RS08040 or ZJ316_RS03495)
   MetaNetX MNXR81382

59. 3-oxoacyl-[acyl-carrier-protein] reductase (n-C14:0), EC 1.1.1.100
   3-Oxotetradecanoyl-[acyl-carrier protein] + H+ + NADPH ⇌ (R)-3-Hydroxytetradecanoyl-[acyl-carrier protein] + NADP+  (cytoplasm)
   Genes: ZJ316_RS08055 or ZJ316_RS12740 or ZJ316_RS13845
   MetaNetX MNXR68185

60. 12-methyl-trans-tridec-2-enoyl-ACPNAD+ oxidoreductase (A-specific), EC 1.3.1.9
   12-methyl-trans-tridec-2-enoyl-ACP + H+ + NADH → 12-methyl-tridecanoyl-ACP + NAD+  (cytoplasm)
   Genes: ZJ316_RS08090
   MetaNetX MNXR27723

61. 12-methyl-tridecanoyl-ACPmalonyl-[acyl-carrier-protein] C-acyltransferase (decarboxylating), EC 2.3.1.41
   12-methyl-tridecanoyl-ACP + H+ + Malonyl-[acyl-carrier protein] → 14-methyl-3-oxo-pentadecanoyl-ACP + acyl carrier protein + CO2  (cytoplasm)
   Genes: ZJ316_RS08060 and (ZJ316_RS08040 or ZJ316_RS03495)
   MetaNetX MNXR47573

62. 14-methyl-3-oxo-pentadecanoyl-ACPNADP+ oxidoreductase, EC 1.1.1.100
   14-methyl-3-oxo-pentadecanoyl-ACP + H+ + NADPH ⇌ 14-methyl-3-hydroxy-pentadecanoyl-ACP + NADP+  (cytoplasm)
   Genes: ZJ316_RS08055 or ZJ316_RS13845 or ZJ316_RS12740
   MetaNetX MNXR27704

63. enoyl-[acyl-carrier-protein] reductase (NADH) (n-C14:0), EC 1.3.1.9
   H+ + NADH + trans-Tetradec-2-enoyl-[acyl-carrier protein] → Myristoyl-ACP (n-C14:0ACP) + NAD+  (cytoplasm)
   Genes: ZJ316_RS08090
   MetaNetX MNXR68773

64. 3-oxoacyl-[acyl-carrier-protein] synthase (n-C16:0), EC 2.3.1.41
   H+ + Malonyl-[acyl-carrier protein] + Myristoyl-ACP (n-C14:0ACP) → 3-Oxohexadecanoyl-[acyl-carrier protein] + acyl carrier protein + CO2  (cytoplasm)
   Genes: (ZJ316_RS03495 or ZJ316_RS08040) and ZJ316_RS08060
   MetaNetX MNXR81383

65. 3-oxoacyl-[acyl-carrier-protein] reductase (n-C16:0), EC 1.1.1.100
   3-Oxohexadecanoyl-[acyl-carrier protein] + H+ + NADPH ⇌ R-3-hydroxypalmitoyl-[acyl-carrier protein] + NADP+  (cytoplasm)
   Genes: ZJ316_RS08055 or ZJ316_RS13845 or ZJ316_RS12740
   MetaNetX MNXR68186

66. 14-methyl-trans-pentadec-2-enoyl-ACPNAD+ oxidoreductase (A-specific), EC 1.3.1.9
   14-methyl-trans-pentadec-2-enoyl-ACP + H+ + NADH → 14-methyl-pentadecanoyl-ACP + NAD+  (cytoplasm)
   Genes: ZJ316_RS08090
   MetaNetX MNXR27724

67. enoyl-[acyl-carrier-protein] reductase (NADH) (n-C16:0), EC 1.3.1.9
   H+ + NADH + trans-Hexadec-2-enoyl-[acyl-carrier protein] → NAD+ + Palmitoyl-ACP (n-C16:0ACP)  (cytoplasm)
   Genes: ZJ316_RS08090
   MetaNetX MNXR74372

68. 3-oxoacyl-[acyl-carrier-protein] synthase (n-C18:0), EC 2.3.1.41
   H+ + Malonyl-[acyl-carrier protein] + Palmitoyl-ACP (n-C16:0ACP) → 3-Oxooctadecanoyl-[acyl-carrier protein] + acyl carrier protein + CO2  (cytoplasm)
   Genes: ZJ316_RS08060 and (ZJ316_RS08040 or ZJ316_RS03495)
   MetaNetX MNXR79893

69. 3-oxoacyl-[acyl-carrier-protein] reductase (n-C18:0), EC 1.1.1.100
   3-Oxooctadecanoyl-[acyl-carrier protein] + H+ + NADPH ⇌ (R)-3-Hydroxyoctadecanoyl-[acyl-carrier protein] + NADP+  (cytoplasm)
   Genes: ZJ316_RS08055 or ZJ316_RS13845 or ZJ316_RS12740
   MetaNetX MNXR27735

70. enoyl-[acyl-carrier-protein] reductase (NADH) (n-C18:0), EC 1.3.1.9
   H+ + NADH + trans-octadec-2-enoyl-[acyl-carrier protein] → NAD+ + Octadecanoyl-ACP (n-C18:0ACP)  (cytoplasm)
   Genes: ZJ316_RS08090
   MetaNetX MNXR27738

71. enoyl-[acyl-carrier-protein] reductase (NADH) (n-C4:0), EC 1.3.1.9
   But-2-enoyl-[acyl-carrier protein] + H+ + NADH → Butyryl-ACP (n-C4:0ACP) + NAD+  (cytoplasm)
   Genes: ZJ316_RS08090

72. 3-oxoacyl-[acyl-carrier-protein] synthase (n-C6:0), EC 2.3.1.41
   Butyryl-ACP (n-C4:0ACP) + H+ + Malonyl-[acyl-carrier protein] → 3-Oxohexanoyl-[acyl-carrier protein] + acyl carrier protein + CO2  (cytoplasm)
   Genes: ZJ316_RS08060 and (ZJ316_RS08040 or ZJ316_RS03495)
   MetaNetX MNXR81385

73. 3-oxoacyl-[acyl-carrier-protein] reductase (n-C6:0), EC 1.1.1.100
   3-Oxohexanoyl-[acyl-carrier protein] + H+ + NADPH ⇌ (R)-3-Hydroxyhexanoyl-[acyl-carrier protein] + NADP+  (cytoplasm)
   Genes: ZJ316_RS08055 or ZJ316_RS13845 or ZJ316_RS12740
   MetaNetX MNXR68190

74. 4-methyl-trans-pent-2-enoyl-ACPNAD+ oxidoreductase (A-specific), EC 1.3.1.9
   4-methyl-trans-pent-2-enoyl-ACP + H+ + NADH → 4-methyl-pentanoyl-ACP + NAD+  (cytoplasm)
   Genes: ZJ316_RS08090
   MetaNetX MNXR27719

75. 4-methyl-pentanoyl-ACPmalonyl-[acyl-carrier-protein] C-acyltransferase (decarboxylating), EC 2.3.1.41
   4-methyl-pentanoyl-ACP + H+ + Malonyl-[acyl-carrier protein] → 6-methyl-3-oxo-heptanoyl-ACP + acyl carrier protein + CO2  (cytoplasm)
   Genes: ZJ316_RS08060 and (ZJ316_RS03495 or ZJ316_RS08040)
   MetaNetX MNXR47569

76. 6-methyl-3-oxo-heptanoyl-ACPNADP+ oxidoreductase, EC 1.1.1.100
   6-methyl-3-oxo-heptanoyl-ACP + H+ + NADPH ⇌ 6-methyl-3-hydroxy-heptanoyl-ACP + NADP+  (cytoplasm)
   Genes: ZJ316_RS12740 or ZJ316_RS13845 or ZJ316_RS08055
   MetaNetX MNXR27688

77. enoyl-[acyl-carrier-protein] reductase (NADH) (n-C6:0), EC 1.3.1.9
   H+ + NADH + trans-Hex-2-enoyl-[acyl-carrier protein] → Hexanoyl-ACP (n-C6:0ACP) + NAD+  (cytoplasm)
   Genes: ZJ316_RS08090
   MetaNetX MNXR68780

78. 3-oxoacyl-[acyl-carrier-protein] synthase (n-C8:0), EC 2.3.1.41
   H+ + Hexanoyl-ACP (n-C6:0ACP) + Malonyl-[acyl-carrier protein] → 3-Oxooctanoyl-[acyl-carrier protein] + acyl carrier protein + CO2  (cytoplasm)
   Genes: ZJ316_RS08060 and (ZJ316_RS03495 or ZJ316_RS08040)
   MetaNetX MNXR81386

79. 3-oxoacyl-[acyl-carrier-protein] reductase (n-C8:0), EC 1.1.1.100
   3-Oxooctanoyl-[acyl-carrier protein] + H+ + NADPH ⇌ (R)-3-Hydroxyoctanoyl-[acyl-carrier protein] + NADP+  (cytoplasm)
   Genes: ZJ316_RS13845 or ZJ316_RS12740 or ZJ316_RS08055
   MetaNetX MNXR68191

80. 6-methyl-trans-hept-2-enoyl-ACPNAD+ oxidoreductase (A-specific), EC 1.3.1.9
   6-methyl-trans-hept-2-enoyl-ACP + H+ + NADH → 6-methyl-heptanoyl-ACP + NAD+  (cytoplasm)
   Genes: ZJ316_RS08090
   MetaNetX MNXR27720

81. 6-methyl-heptanoyl-ACPmalonyl-[acyl-carrier-protein] C-acyltransferase (decarboxylating), EC 2.3.1.41
   6-methyl-heptanoyl-ACP + H+ + Malonyl-[acyl-carrier protein] → 8-methyl-3-oxo-nonanoyl-ACP + acyl carrier protein + CO2  (cytoplasm)
   Genes: ZJ316_RS08060 and (ZJ316_RS03495 or ZJ316_RS08040)
   MetaNetX MNXR47570

82. 8-methyl-3-oxo-nonanoyl-ACPNADP+ oxidoreductase, EC 1.1.1.100
   8-methyl-3-oxo-nonanoyl-ACP + H+ + NADPH ⇌ 8-methyl-3-hydroxy-nonanoyl-ACP + NADP+  (cytoplasm)
   Genes: ZJ316_RS13845 or ZJ316_RS12740 or ZJ316_RS08055
   MetaNetX MNXR27692

83. enoyl-[acyl-carrier-protein] reductase (NADH) (n-C8:0), EC 1.3.1.9
   H+ + NADH + trans-Oct-2-enoyl-[acyl-carrier protein] → NAD+ + Octanoyl-ACP (n-C8:0ACP)  (cytoplasm)
   Genes: ZJ316_RS08090
   MetaNetX MNXR68782

84. 3-oxoacyl-[acyl-carrier-protein] synthase (n-C10:0), EC 2.3.1.41
   H+ + Malonyl-[acyl-carrier protein] + Octanoyl-ACP (n-C8:0ACP) → 3-Oxodecanoyl-[acyl-carrier protein] + acyl carrier protein + CO2  (cytoplasm)
   Genes: ZJ316_RS08060 and (ZJ316_RS08040 or ZJ316_RS03495)
   MetaNetX MNXR81380

85. 3-oxoacyl-[acyl-carrier-protein] reductase (n-C10:0), EC 1.1.1.100
   3-Oxodecanoyl-[acyl-carrier protein] + H+ + NADPH ⇌ (R)-3-Hydroxydecanoyl-[acyl-carrier protein] + NADP+  (cytoplasm)
   Genes: ZJ316_RS08055 or ZJ316_RS12740 or ZJ316_RS13845
   MetaNetX MNXR68183

86. 8-methyl-trans-non-2-enoyl-ACPNAD+ oxidoreductase (A-specific), EC 1.3.1.9
   8-methyl-trans-non-2-enoyl-ACP + H+ + NADH → 8-methyl-nonanoyl-ACP + NAD+  (cytoplasm)
   Genes: ZJ316_RS08090
   MetaNetX MNXR27721

87. 8-methyl-nonanoyl-ACPmalonyl-[acyl-carrier-protein] C-acyltransferase (decarboxylating), EC 2.3.1.41
   8-methyl-nonanoyl-ACP + H+ + Malonyl-[acyl-carrier protein] → 10-methyl-3-oxo-undecanoyl-ACP + acyl carrier protein + CO2  (cytoplasm)
   Genes: (ZJ316_RS03495 or ZJ316_RS08040) and ZJ316_RS08060
   MetaNetX MNXR47571

88. 10-methyl-3-oxo-undecanoyl-ACPNADP+ oxidoreductase, EC 1.1.1.100
   10-methyl-3-oxo-undecanoyl-ACP + H+ + NADPH ⇌ 10-methyl-3-hydroxy-undecanoyl-ACP + NADP+  (cytoplasm)
   Genes: ZJ316_RS08055 or ZJ316_RS13845 or ZJ316_RS12740
   MetaNetX MNXR27696

89. beta-ketoacyl-ACP synthase, EC 2.3.1.41
   Acetyl-ACP + H+ + Malonyl-[acyl-carrier protein] → acyl carrier protein + Acetoacetyl-ACP + CO2  (cytoplasm)
   Genes: (ZJ316_RS03495 or ZJ316_RS08040) and ZJ316_RS08060
   MetaNetX MNXR83172

90. 3-oxoacyl-[acyl-carrier-protein] reductase (n-C4:0), EC 1.1.1.100
   Acetoacetyl-ACP + H+ + NADPH ⇌ (3R)-3-Hydroxyacyl-[acyl-carrier protein] + NADP+  (cytoplasm)
   Genes: ZJ316_RS12740 or ZJ316_RS13845 or ZJ316_RS08055
   MetaNetX MNXR74285

91. Fatty acid biosynthesis (n-C18:0)
   Acetoacetyl-ACP + 23 H+ + 7 Malonyl-[acyl-carrier protein] + 16 NADPH → 7 acyl carrier protein + 7 CO2 + 8 H2O + 16 NADP+ + Octadecanoyl-ACP (n-C18:0ACP)  (cytoplasm)

Genes: ZJ316_RS08055, ZJ316_RS12740, ZJ316_RS13845, ZJ316_RS08060, ZJ316_RS08040, ZJ316_RS03495, ZJ316_RS08090

Subsystem: Fatty acid synthesis